Polypeptide chain elongation in Microcebus murinus

Class: Protein biosynthesis. Proteins placed by automatic annotation (unreviewed entries).

Member: protein-synthesizing GTPase (EC 3.6.5.3). Genes: GFM1 (A0A8B7EMR3)
  GTP + H2O = GDP + phosphate + H(+) [RHEA:19669]
